Pathway: Arginine and proline metabolism - Staphylococcus hsinchuensis
KEGG pathway shsi00330
Organism: Staphylococcus hsinchuensis (Prokaryotes > Bacteria > Bacilli > Staphylococcus)
Derived from the reference map by orthology, which does not show that the pathway is active here.
Only part of this genome's gene assignments is listed here.
Class: Metabolism > Amino acid metabolism

[Proline metabolism (module M00972, complete in this genome)]
(1) L-Ornithine <=> L-Glutamate 5-semialdehyde. Reaction R00667.
(2) L-Glutamate 5-semialdehyde <=> (S)-1-Pyrroline-5-carboxylate. L-Glutamate 5-semialdehyde <=> (S)-1-Pyrroline-5-carboxylate + H2O (R03314). Non-enzymatic.
(3) (S)-1-Pyrroline-5-carboxylate <=> L-Proline. L-Proline + NAD+ <=> (S)-1-Pyrroline-5-carboxylate + NADH + H+ (R01248, EC 1.5.1.2). Catalysed by pyrroline-5-carboxylate reductase: proC (QQM35_08665). Alternatively: L-Proline + NADP+ <=> (S)-1-Pyrroline-5-carboxylate + NADPH + H+ (R01251, EC 1.5.1.2). Catalysed by pyrroline-5-carboxylate reductase: proC.
(4) L-Proline => (S)-1-Pyrroline-5-carboxylate. Reaction R01253.

[Further reactions]
  L-Glutamate 5-semialdehyde => L-Glutamate. L-Glutamate 5-semialdehyde + NADP+ + H2O <=> L-Glutamate + NADPH + H+ (R13148, EC 1.2.1.88). Catalysed by 1-pyrroline-5-carboxylate dehydrogenase: pruA (QQM35_02025).
  L-Arginine => L-Ornithine. L-Arginine + H2O <=> L-Ornithine + Urea (R00551, EC 3.5.3.1). Catalysed by arginase: rocF (QQM35_00505).
  L-Glutamate 5-semialdehyde => L-Glutamate. L-Glutamate 5-semialdehyde + NAD+ + H2O <=> L-Glutamate + NADH + H+ (R00245, EC 1.2.1.88). Catalysed by 1-pyrroline-5-carboxylate dehydrogenase: pruA.
  (S)-1-Pyrroline-5-carboxylate => L-Glutamate. (S)-1-Pyrroline-5-carboxylate + NAD+ + 2 H2O <=> L-Glutamate + NADH + H+ (R00707, EC 1.2.1.88). Catalysed by 1-pyrroline-5-carboxylate dehydrogenase: pruA.
  L-1-Pyrroline-3-hydroxy-5-carboxylate => Hydroxyproline. Hydroxyproline + NAD+ <=> L-1-Pyrroline-3-hydroxy-5-carboxylate + NADH + H+ (R03291, EC 1.5.1.2). Catalysed by pyrroline-5-carboxylate reductase: proC.
  L-1-Pyrroline-3-hydroxy-5-carboxylate => Hydroxyproline. Hydroxyproline + NADP+ <=> L-1-Pyrroline-3-hydroxy-5-carboxylate + NADPH + H+ (R03293, EC 1.5.1.2). Catalysed by pyrroline-5-carboxylate reductase: proC.
  L-4-Hydroxyglutamate semialdehyde => L-erythro-4-Hydroxyglutamate. L-erythro-4-Hydroxyglutamate + NADH + H+ <=> L-4-Hydroxyglutamate semialdehyde + NAD+ + H2O (R05051, EC 1.2.1.88). Catalysed by 1-pyrroline-5-carboxylate dehydrogenase: pruA.
  L-erythro-4-Hydroxyglutamate => (4R)-4-Hydroxy-2-oxoglutarate. D-Aspartate + (4R)-4-Hydroxy-2-oxoglutarate <=> Oxaloacetate + L-erythro-4-Hydroxyglutamate (R05053, EC 2.6.1.21). Catalysed by D-alanine transaminase: dat (QQM35_09875).
  L-1-Pyrroline-3-hydroxy-5-carboxylate => L-erythro-4-Hydroxyglutamate. L-1-Pyrroline-3-hydroxy-5-carboxylate + NAD+ + 2 H2O <=> L-erythro-4-Hydroxyglutamate + NADH + H+ (R04444, EC 1.2.1.88). Catalysed by 1-pyrroline-5-carboxylate dehydrogenase: pruA.
  L-1-Pyrroline-3-hydroxy-5-carboxylate => L-erythro-4-Hydroxyglutamate. L-1-Pyrroline-3-hydroxy-5-carboxylate + NADP+ + 2 H2O <=> L-erythro-4-Hydroxyglutamate + NADPH + H+ (R04445, EC 1.2.1.88). Catalysed by 1-pyrroline-5-carboxylate dehydrogenase: pruA.

[Modules complete in this genome]
  Proline metabolism (M00972)
